Organism: Flaviaesturariibacter aridisoli. Proteins placed by automatic annotation (unreviewed entries).

Sub-pathway: (R)-pantoate from 3-methyl-2-oxobutanoate
Step 1 of 2: 3-methyl-2-oxobutanoate hydroxymethyltransferase (EC 2.1.2.11). Genes: panB (E0486_04160, A0A4V2WN28)
  (6R)-5,10-methylene-5,6,7,8-tetrahydrofolate + 3-methyl-2-oxobutanoate + H2O = 2-dehydropantoate + (6S)-5,6,7,8-tetrahydrofolate [RHEA:11824]

Sub-pathway: beta-alanine from L-aspartate
Step 1 of 1: aspartate 1-decarboxylase (EC 4.1.1.11). Genes: panD (E0486_04185, A0A4R4E4L2)
  L-aspartate + H(+) = beta-alanine + CO2 [RHEA:19497]

Sub-pathway: (R)-pantothenate from (R)-pantoate and beta-alanine
Step 1 of 1: pantoate--beta-alanine ligase (AMP-forming) (EC 6.3.2.1). Genes: panC (E0486_04190, A0A4R4E808)
  (R)-pantoate + beta-alanine + ATP = (R)-pantothenate + AMP + diphosphate + H(+) [RHEA:10912]

Pathway: (R)-pantothenate biosynthesis (cofactor biosynthesis) in Flaviaesturariibacter aridisoli.
